Selenocompound metabolism - Streptomyces durmitorensis
KEGG pathway sdur00450
Organism: Streptomyces durmitorensis (Prokaryotes > Bacteria > Actinomycetota > Streptomyces)
Projected from a reference pathway through KEGG orthologs, so not all of it need apply to this organism.
Class: Metabolism > Metabolism of other amino acids

[Reactions]
* L-Selenocysteine => L-Alanine + Hydrogen selenide. L-Selenocysteine + Reduced acceptor <=> Hydrogen selenide + L-Alanine + Acceptor (R03599, EC 4.4.1.16). Catalysed by cysteine desulfurase / selenocysteine lyase: M4V62_06210, M4V62_31795.
* Selenate => Adenylyl selenate. ATP + Selenate <=> Diphosphate + Adenylyl selenate (R04929, EC 2.7.7.4). Catalysed by sulfate adenylyltransferase subunit 1: M4V62_10790; sulfate adenylyltransferase subunit 2: cysD (M4V62_10785).
* Se-Methyl-L-selenocysteine => Methaneselenol. Se-Methyl-L-selenocysteine + H2O <=> Pyruvate + Ammonia + Methaneselenol (R09366, EC 4.4.1.1). Catalysed by cystathionine gamma-lyase: M4V62_21830.
* L-Selenocysteine => L-Selenocystathionine. O-Phosphorylhomoserine + L-Selenocysteine <=> L-Selenocystathionine + Orthophosphate (R04944, EC 2.5.1.48). Catalysed by cystathionine gamma-synthase: M4V62_16920.
* L-Selenocystathionine => Selenohomocysteine. L-Selenocystathionine + H2O <=> Selenohomocysteine + Ammonia + Pyruvate (R04941, EC 4.4.1.13). Catalysed by cysteine-S-conjugate beta-lyase: M4V62_36060, M4V62_01040.
* Selenohomocysteine => L-Selenomethionine. Selenohomocysteine + 5-Methyltetrahydropteroyltri-L-glutamate <=> L-Selenomethionine + Tetrahydropteroyltri-L-glutamate (R09365, EC 2.1.1.13, 2.1.1.14). Catalysed by 5-methyltetrahydrofolate--homocysteine methyltransferase: metH (M4V62_33720); 5-methyltetrahydropteroyltriglutamate--homocysteine methyltransferase: metE (M4V62_05235).
* L-Selenomethionine => Methaneselenol. L-Selenomethionine + H2O <=> Methaneselenol + Ammonia + 2-Oxobutanoate (R04770, EC 4.4.1.1, 4.4.1.11). Catalysed by cystathionine gamma-lyase: M4V62_21830; methionine-gamma-lyase: M4V62_35850.
* L-Selenomethionine => Selenomethionyl-tRNA(Met). ATP + L-Selenomethionine + tRNA(Met) <=> AMP + Diphosphate + Selenomethionyl-tRNA(Met) (R04773, EC 6.1.1.10). Catalysed by methionyl-tRNA synthetase: metG (M4V62_21105).
* L-Selenocysteine => L-Selenocystathionine. O-Succinyl-L-homoserine + L-Selenocysteine <=> L-Selenocystathionine + Succinate (R04946, EC 2.5.1.48). Catalysed by cystathionine gamma-synthase: M4V62_16920.
* Selenite => Hydrogen selenide. Hydrogen selenide + 3 NADP+ + 3 H2O <=> Selenite + 3 NADPH + 5 H+ (R03596, EC 1.8.1.9). Catalysed by thioredoxin reductase (NADPH): trxB (M4V62_21655).
* Methylselenic acid => Methaneselenol. 2 NADPH + 2 H+ + Methylselenic acid <=> 2 NADP+ + 2 H2O + Methaneselenol (R09372, EC 1.8.1.9). Catalysed by thioredoxin reductase (NADPH): trxB.

[Compounds on the reference map, across all species]
Protein; L-Alanine; Hydrogen selenide; Dimethyl selenide; Selenophosphoric acid; L-Selenomethionine; Selenomethionyl-tRNA(Met); Selenite; Adenylyl selenate; L-Selenocysteine; Se-Methyl-L-selenocysteine; Se-Methylselenomethionine; gamma-Glutamyl-Se-methylselenocysteine; Selenate; Selenohomocysteine; L-Selenocystathionine; Methaneselenol; L-Seryl-tRNA(Sec); L-Selenocysteinyl-tRNA(Sec); O-Phosphoseryl-tRNA(Sec); Selenodiglutathione; Glutathioselenol; Trimethylselenonium; 1-Methylseleno-N-acetyl-D-galactosamine; Methylselenic acid; Methylselenopyruvate; Methylselenocysteine Se-oxide
